AMP biosynthesis via de novo pathway in Desulfosalsimonas propionicica

Class: Purine metabolism. Proteins placed by automatic annotation (unreviewed entries).

Sub-pathway: AMP from IMP
Step 1 of 2: adenylosuccinate synthase (EC 6.3.4.4). Genes: purA (HNR65_000987, A0A7W0HJW5)
  IMP + L-aspartate + GTP = N(6)-(1,2-dicarboxyethyl)-AMP + GDP + phosphate + 2 H(+) [RHEA:15753]
Step 2 of 2: adenylosuccinate lyase (EC 4.3.2.2). Genes: HNR65_002085 (A0A7W0C9W1)
  (2S)-2-[5-amino-1-(5-phospho-beta-D-ribosyl)imidazole-4-carboxamido]succinate = 5-amino-1-(5-phospho-beta-D-ribosyl)imidazole-4-carboxamide + fumarate [RHEA:23920]
  N(6)-(1,2-dicarboxyethyl)-AMP = fumarate + AMP [RHEA:16853]
